# Multi-process regulation > phosphatidylinositol and inositol phosphate system > biosynthesis > myo-inositol-1-phosphate synthase (MIPS)

Organism: Chara braunii
Source: MapMan bin assignment (PLAZA 5.0)

Genes assigned to this bin (1):
- CBR_g12025

Identifier: 27.5.1.3
Parent bin: Multi-process regulation > phosphatidylinositol and inositol phosphate system > biosynthesis
